L-proline degradation into L-glutamate in Halogranum gelatinilyticum

Class: Amino-acid degradation. Proteins placed by automatic annotation (unreviewed entries).

Sub-pathway: L-glutamate from L-proline
Step 1 of 2: proline dehydrogenase (EC 1.5.5.2). Genes: SAMN04487949_0445 (A0A1G9PM30), SAMN04487949_2352 (A0A1G9VF10)
  L-proline + a quinone = (S)-1-pyrroline-5-carboxylate + a quinol + H(+) [RHEA:23784]
